chlorophyll a biosynthesis II

Organism: Brachypodium distachyon
Source: BrachyCyc Gramene table (computationally predicted pathway/genome database)

Reaction steps:
1. 3,8-divinyl chlorophyllide a + NADPH + H+ => chlorophyllide a + NADP+ (EC 1.3.1.75; RXN-5286)
   no enzyme is linked to this step in the database
2. H+ + chlorophyllide a + geranylgeranyl diphosphate => geranylgeranyl chlorophyll a + diphosphate (EC 2.5.1.62; RXN-7663)
   enzyme: chlorophyll synthase activity, encoded by BRADI2G28460
3. geranylgeranyl chlorophyll a + NADPH + H+ => dihydrogeranylgeranyl chlorophyll a + NADP+ (EC 1.3.1; RXN-7664)
   enzyme: geranylgeranyl reductase activity, encoded by BRADI3G59430, BRADI2G09777
4. dihydrogeranylgeranyl chlorophyll a + NADPH + H+ => tetrahydrogeranylgeranyl chlorophyll a + NADP+ (EC 1.3.1; RXN-7665)
   enzyme: geranylgeranyl reductase activity, encoded by BRADI3G59430, BRADI2G09777
5. tetrahydrogeranylgeranyl chlorophyll a + NADPH + H+ => chlorophyll a + NADP+ (EC 1.3.1; RXN-7666)
   enzyme: geranylgeranyl reductase activity, encoded by BRADI3G59430, BRADI2G09777

Genes (3): BRADI2G28460, BRADI3G59430, BRADI2G09777

Identifier: PWY-5064
Pathway class: Chlorophyll a Biosynthesis
Linked pathways: geranylgeranyl diphosphate -> geranylgeranyldiphosphate biosynthesis
Evidence in the reference record: computational

Summary (from the reference record of this pathway):
General Information: Chlorophyll a (Chla) and chlorophyll b (Chlb) are the light harvesting pigments that function to capture photons and transfer them to the reaction centers. Chla and Chlb share the same structure except for the side chain at C-7 which is a methyl group in Chla and a formyl group in Chlb. This pathway describes the biosynthesis of Chla biosynthesis via the esterification of chlorophyllide a with geranylgeranyl diphosphate diphosphate. This esterification step is followed by several steps of reduction leading to the formation of chlorophyll a [PMID 9492312].
